# Protein modification > phosphorylation > protein serine/threonine phosphatase superfamily > PPM/PP2C Mn/Mg-dependent phosphatase families > clade I phosphatase

Organism: Trifolium pratense
Source: MapMan bin assignment (PLAZA 5.0)

Genes assigned to this bin (3):
- TPR.G1882
- TPR.G3358
- TPR.G38864

Identifier: 18.4.25.2.9
Parent bin: Protein modification > phosphorylation > protein serine/threonine phosphatase superfamily > PPM/PP2C Mn/Mg-dependent phosphatase families
